# Glyoxylate and dicarboxylate metabolism - Bombus vancouverensis nearcticus
KEGG pathway bvan00630
Organism: Bombus vancouverensis nearcticus (Eukaryotes > Animals > Insects > Hymenoptera)
Genes are placed on KEGG's reference pathway by orthology. The organism may not use every step.
Class: Metabolism > Carbohydrate metabolism

## Photorespiration (module M00532, partly present)
1) D-Ribulose 1,5-bisphosphate => 2-Phosphoglycolate + 3-Phospho-D-glycerate. Reaction R03140. No gene is listed for this step.
2) 2-Phosphoglycolate => Glycolate. 2-Phosphoglycolate + H2O <=> Glycolate + Orthophosphate (R01334, EC 3.1.3.18). Catalysed by phosphoglycolate phosphatase: 117162169.
3) Glycolate + Oxygen <=> Glyoxylate + Hydrogen peroxide (R00475, EC 1.1.3.15). Catalysed by (S)-2-hydroxy-acid oxidase: Hao (117161911).
4) Hydrogen peroxide => Oxygen. 2 Hydrogen peroxide <=> Oxygen + 2 H2O (R00009, EC 1.11.1.6). Catalysed by catalase: Cat (117166561).
5) From the product of step 3: Glyoxylate + L-Glutamate => 2-Oxoglutarate + Glycine. Glycine + 2-Oxoglutarate <=> Glyoxylate + L-Glutamate (R00372, EC 2.6.1.44). Catalysed by alanine-glyoxylate transaminase / (R)-3-amino-2-methylpropionate-pyruvate transaminase: 117166801; alanine-glyoxylate transaminase / serine-glyoxylate transaminase / serine-pyruvate transaminase: Agxt (117160593).
  Alternative to step 5: Glyoxylate => Glycine. L-Alanine + Glyoxylate <=> Pyruvate + Glycine (R00369, EC 2.6.1.44). Catalysed by alanine-glyoxylate transaminase / (R)-3-amino-2-methylpropionate-pyruvate transaminase: 117166801; alanine-glyoxylate transaminase / serine-glyoxylate transaminase / serine-pyruvate transaminase: Agxt.
6) Glycine => L-Serine. 5,10-Methylenetetrahydrofolate + Glycine + H2O <=> Tetrahydrofolate + L-Serine (R00945, EC 2.1.2.1). Catalysed by glycine hydroxymethyltransferase: Shmt (117166535).
7) L-Serine + Glyoxylate <=> Hydroxypyruvate + Glycine (R00588, EC 2.6.1.45). Catalysed by alanine-glyoxylate transaminase / serine-glyoxylate transaminase / serine-pyruvate transaminase: Agxt.
8) Hydroxypyruvate => D-Glycerate. D-Glycerate + NAD+ <=> Hydroxypyruvate + NADH + H+ (R01388, EC 1.1.1.81). Catalysed by glyoxylate/hydroxypyruvate reductase: 117156714, 117157054. Alternatively: D-Glycerate + NADP+ <=> Hydroxypyruvate + NADPH + H+ (R01392, EC 1.1.1.79, 1.1.1.81). Catalysed by glyoxylate/hydroxypyruvate reductase: 117156714, 117157054.
9) D-Glycerate => 3-Phospho-D-glycerate. Reaction R01514. No gene is listed for this step.
10) From the product of step 7: Glycine => Ammonia. Glycine + Tetrahydrofolate + NAD+ <=> 5,10-Methylenetetrahydrofolate + Ammonia + CO2 + NADH + H+ (R01221, EC 1.4.1.27). Catalysed by glycine cleavage system P protein (glycine dehydrogenase): 117154427; dihydrolipoyl dehydrogenase: 117156978; glycine cleavage system T protein (aminomethyltransferase): 117155321; glycine cleavage system H protein: ppl (117153643).

## Glyoxylate cycle (module M00012, partly present)
1) Acetyl-CoA + Oxaloacetate <=> Citrate. Citrate + CoA <=> Acetyl-CoA + H2O + Oxaloacetate (R00351, EC 2.3.3.1). Catalysed by citrate synthase: kdn (117156992), 117157006, 117161545.
2) Citrate <=> cis-Aconitate. Citrate <=> cis-Aconitate + H2O (R01325, EC 4.2.1.3). Catalysed by aconitate hydratase: 117157171, 117160842.
3) cis-Aconitate <=> Isocitrate. Isocitrate <=> cis-Aconitate + H2O (R01900, EC 4.2.1.3). Catalysed by aconitate hydratase: 117157171, 117160842.
4) Isocitrate => Glyoxylate. Reaction R00479. No gene is listed for this step.
5) Acetyl-CoA + Glyoxylate => (S)-Malate. Reaction R00472 or R00473 then R10612. No gene is listed for this step.
6) (S)-Malate <=> Oxaloacetate. (S)-Malate + NAD+ <=> Oxaloacetate + NADH + H+ (R00342, EC 1.1.1.37). Catalysed by malate dehydrogenase: Mdh1 (117155928), 117159823; malate dehydrogenase: 117154846, Mdh2 (117162297), 117164629.

## Further reactions
  Acetyl-CoA => Acetoacetyl-CoA. 2 Acetyl-CoA <=> CoA + Acetoacetyl-CoA (R00238, EC 2.3.1.9). Catalysed by acetyl-CoA C-acetyltransferase: Acat1 (117155215), Acat2 (117157598).
  Glycolate <=> Glyoxylate. Glycolate + NADP+ <=> Glyoxylate + NADPH + H+ (R00465, EC 1.1.1.79). Catalysed by glyoxylate/hydroxypyruvate reductase: 117156714, 117157054.
  L-Glutamate => L-Glutamine. ATP + L-Glutamate + Ammonia <=> ADP + Orthophosphate + L-Glutamine (R00253, EC 6.3.1.2). Catalysed by glutamine synthetase: Gs2 (117163411).
  Hydroxypyruvate <=> 2-Hydroxy-3-oxopropanoate (R01394, EC 5.3.1.22). Catalysed by hydroxypyruvate isomerase: Gip (117160301).
  D-Glycerate => 2-Phospho-D-glycerate. D-Glycerate + ATP <=> 2-Phospho-D-glycerate + ADP (R08572, EC 2.7.1.165). Catalysed by glycerate 2-kinase: 117159476, 117163632.
  Acetate => Acetyl-CoA. ATP + Acetate + CoA <=> AMP + Diphosphate + Acetyl-CoA (R00235, EC 6.2.1.1). Catalysed by acetyl-CoA synthetase: AcCoAS (117159377).
  N-Formylderivatives => Formate. L-Formylkynurenine + H2O <=> Formate + L-Kynurenine (R01959, EC 3.5.1.9). Catalysed by arylformamidase: KFase (117163748).

## Compounds on the reference map, across all species
Oxygen; CO2; Ammonia; Pyruvate; Acetyl-CoA; L-Glutamate; 2-Oxoglutarate; Hydrogen peroxide; Acetate; Oxaloacetate; Glycine; Succinate; Glyoxylate; Formate; L-Glutamine; L-Serine; Succinyl-CoA; Propanoyl-CoA; Glycerone phosphate; Butanoyl-CoA; (S)-Malate; Citrate; Glycolate; Hydroxypyruvate; 3-Phospho-D-glycerate; Oxalate; D-Glycerate; Glycolaldehyde; Isocitrate; Oxalyl-CoA; Acetoacetyl-CoA; cis-Aconitate; meso-Tartaric acid; 2-Phospho-D-glycerate; (S)-Methylmalonyl-CoA; Formyl-CoA; Crotonoyl-CoA; Pentanoyl-CoA; (R,R)-Tartaric acid; Dihydroxyfumarate; 2-Phosphoglycolate; 4-Hydroxy-2-oxoglutarate; 2-Hydroxy-3-oxopropanoate; D-Ribulose 1,5-bisphosphate; (R)-Methylmalonyl-CoA; Ethylene glycol; Mesaconate; 3-Ethylmalate; 3-Oxalomalate; 3-Propylmalate; Formyl phosphate; 2-Hydroxy-3-oxoadipate; 2-Hydroxy-3-oxosuccinate; trans-2,3-Epoxysuccinate; (R)-3-Hydroxybutanoyl-CoA; L-threo-3-Methylaspartate; L-Malyl-CoA; L-erythro-3-Methylmalyl-CoA; 2-Methylfumaryl-CoA; N-Formylderivatives; (2S)-Ethylmalonyl-CoA; (2S)-Methylsuccinyl-CoA; (2R)-Ethylmalonyl-CoA; D-Ribulose 1-phosphate

## Modules complete in this genome
  Glycine cleavage system (M00621)

## Related pathways
  Glycolysis / Gluconeogenesis; Citrate cycle (TCA cycle); Pentose phosphate pathway; Ascorbate and aldarate metabolism; Fatty acid degradation; Purine metabolism; Alanine, aspartate and glutamate metabolism; Glycine, serine and threonine metabolism; Pyruvate metabolism; Vitamin B6 metabolism; Nitrogen metabolism
